A KEGG organism pathway
Organism: Janibacter melonis (Prokaryotes > Bacteria > Actinomycetota > Janibacter)
Derived from the reference map by orthology, which does not show that the pathway is active here.

[Genes]
- EEW87_001430: 16S ribosomal RNA [K01977]
- EEW87_006255: 16S ribosomal RNA [K01977]
- EEW87_001435: 23S ribosomal RNA [K01980]
- EEW87_006260: 23S ribosomal RNA [K01980]
- rrf (EEW87_001440): 5S ribosomal RNA [K01985]
- rrf (EEW87_006265): 5S ribosomal RNA [K01985]
- rpsA (EEW87_006855): 30S ribosomal protein S1 [K02945]
- rpsB (EEW87_009815): 30S ribosomal protein S2 [K02967]
- rpsC (EEW87_011855): 30S ribosomal protein S3 [K02982]
- rpsD (EEW87_011710): 30S ribosomal protein S4 [K02986]
- rpsE (EEW87_011800): 30S ribosomal protein S5 [K02988]
- rpsF (EEW87_015065): 30S ribosomal protein S6 [K02990]
- rpsG (EEW87_011910): 30S ribosomal protein S7 [K02992]
- rpsH (EEW87_011815): 30S ribosomal protein S8 [K02994]
- rpsI (EEW87_011675): 30S ribosomal protein S9 [K02996]
- rpsJ (EEW87_011890): 30S ribosomal protein S10 [K02946]
- rpsK (EEW87_011715): 30S ribosomal protein S11 [K02948]
- EEW87_011915: 30S ribosomal protein S12 [K02950]
- rpsM (EEW87_011720): 30S ribosomal protein S13 [K02952]
- EEW87_011820: type Z 30S ribosomal protein S14 [K02954]
- rpsO (EEW87_005270): 30S ribosomal protein S15 [K02956]
- rpsP (EEW87_009925): 30S ribosomal protein S16 [K02959]
- rpsQ (EEW87_011840): 30S ribosomal protein S17 [K02961]
- rpsR (EEW87_015055): 30S ribosomal protein S18 [K02963]
- rpsS (EEW87_011865): 30S ribosomal protein S19 [K02965]
- rpsT (EEW87_005680): 30S ribosomal protein S20 [K02968]
- rplA (EEW87_011960): 50S ribosomal protein L1 [K02863]
- rplB (EEW87_011870): 50S ribosomal protein L2 [K02886]
- rplC (EEW87_011885): 50S ribosomal protein L3 [K02906]
- rplD (EEW87_011880): 50S ribosomal protein L4 [K02926]
- rplE (EEW87_011825): 50S ribosomal protein L5 [K02931]
- rplF (EEW87_011810): 50S ribosomal protein L6 [K02933]
- rplI (EEW87_015050): 50S ribosomal protein L9 [K02939]
- rplJ (EEW87_011955): 50S ribosomal protein L10 [K02864]
- rplK (EEW87_011965): 50S ribosomal protein L11 [K02867]
- rplL (EEW87_011950): 50S ribosomal protein L7/L12 [K02935]
- rplM (EEW87_011680): 50S ribosomal protein L13 [K02871]
- rplN (EEW87_011835): 50S ribosomal protein L14 [K02874]
- rplO (EEW87_011790): 50S ribosomal protein L15 [K02876]
- rplP (EEW87_011850): 50S ribosomal protein L16 [K02878]
- rplQ (EEW87_011700): 50S ribosomal protein L17 [K02879]
- rplR (EEW87_011805): 50S ribosomal protein L18 [K02881]
- rplS (EEW87_009900): 50S ribosomal protein L19 [K02884]
- rplT (EEW87_006160): 50S ribosomal protein L20 [K02887]
- rplU (EEW87_009370): 50S ribosomal protein L21 [K02888]
- rplV (EEW87_011860): 50S ribosomal protein L22 [K02890]
- rplW (EEW87_011875): 50S ribosomal protein L23 [K02892]
- rplX (EEW87_011830): 50S ribosomal protein L24 [K02895]
- EEW87_003045: 50S ribosomal protein L25/general stress protein Ctc [K02897]
- rpmA (EEW87_009365): 50S ribosomal protein L27 [K02899]
- rpmB (EEW87_010085): 50S ribosomal protein L28 [K02902]
- EEW87_011845: 50S ribosomal protein L29 [K02904]
- rpmD (EEW87_011795): 50S ribosomal protein L30 [K02907]
- rpmE (EEW87_010630): 50S ribosomal protein L31 [K02909]
- rpmF (EEW87_010050): 50S ribosomal protein L32 [K02911]
- rpmG (EEW87_012025): 50S ribosomal protein L33 [K02913]
- rpmH (EEW87_015310): 50S ribosomal protein L34 [K02914]
- rpmI (EEW87_006155): 50S ribosomal protein L35 [K02916]
- rpmJ (EEW87_011725): 50S ribosomal protein L36 [K02919]

Name of this pathway: Ribosome - Janibacter melonis
KEGG pathway jme03010
Class: Genetic Information Processing > Translation
